Organism: Secale cereale

Inferred computationally, by protein orthology, from the curated rice pathway; names of forms and residue numbers follow that pathway's proteins.

Steps:

(1) 4-coumaroyl-CoA+coumaroyl-CoA+malonyl-CoA->bis-noryangonin+coenzyme A+CO2
Reaction: 4-coumaroyl-CoA + coumaroyl-CoA + Mal-CoA => bis-noryangonin + CO2 + CoA-SH
Takes place in: cytosol
Catalyst: SECCE1Rv1G0004220, acyltransferase activity, transferring groups other than amino-acyl groups (EC 2.3.1)
Where:
  Mal-CoA = malonyl-CoA(5-)
  CoA-SH = coenzyme A(4-)

Participating genes (1): SECCE1Rv1G0004220

These steps make up the pathway: Resveratrol biosynthesis
Plant Reactome R-SCR-1119630; GO: stilbene biosynthetic process (GO:0009811)

Parent pathway: Secondary metabolism